Fatty acid beta-oxidation in Planktotalea frisia

Class: Lipid metabolism. Proteins placed by automatic annotation (unreviewed entries).

Member: 3-hydroxyacyl-CoA dehydrogenase (EC 1.1.1.35). Genes: fadJ_2 (PFRI_27340, A0A1L9NUM7), fadB_2 (PFRI_10460, A0A1L9NZR7), fadJ_1 (PFRI_03020, A0A1L9P1V7)
  a (3S)-3-hydroxyacyl-CoA + NAD(+) = a 3-oxoacyl-CoA + NADH + H(+) [RHEA:22432]
Other members. Genes: echA8_3 (PFRI_20870, A0A1L9NX14), fadB_1 (PFRI_02580, A0A1L9P226)
